Organism: Quercus lobata
Source: MapMan bin assignment (PLAZA 5.0)

Genes assigned to this bin (35):
GHR1 IMK2 LOC115953064 LOC115953773 LOC115953783 LOC115958089 LOC115960140 LOC115963806 LOC115965313 LOC115967892 LOC115969103 LOC115970447 LOC115973289 LOC115974145 LOC115975342 LOC115975766 LOC115976995 LOC115978418 LOC115978489 LOC115981836 LOC115982557 LOC115984157 LOC115990222 LOC115992554 LOC115995336
MRLK PRK4 QL01p024342 QL02p058458 QL03p054239 QL09p028203 QL10p014252 QL11p001238 RLK902 TMKL1

MapMan bin: Protein modification > phosphorylation > TKL protein kinase superfamily > protein kinase (LRR-III)
Identifier: 18.4.1.3
Parent bin: Protein modification > phosphorylation > TKL protein kinase superfamily
